Pyridoxine 5'-phosphate biosynthesis in Manacus vitellinus

Class: Cofactor biosynthesis. Proteins placed by automatic annotation (unreviewed entries).

Sub-pathway: pyridoxine 5'-phosphate from D-erythrose 4-phosphate
Step 3 of 5: phosphoserine transaminase (EC 2.6.1.52). Genes: N305_03713 (A0A093PI96)
  O-phospho-L-serine + 2-oxoglutarate = 3-phosphooxypyruvate + L-glutamate [RHEA:14329]
